Glyoxylate and dicarboxylate metabolism - Granulicatella elegans
KEGG pathway geg00630
Organism: Granulicatella elegans (Prokaryotes > Bacteria > Bacilli > Granulicatella)
Genes are placed on KEGG's reference pathway by orthology. The organism may not use every step.
Class: Metabolism > Carbohydrate metabolism

Reactions
* Acetyl-CoA => Acetoacetyl-CoA. 2 Acetyl-CoA <=> CoA + Acetoacetyl-CoA (R00238, EC 2.3.1.9). Catalysed by acetyl-CoA C-acetyltransferase: LK443_01130.
* 2-Phosphoglycolate => Glycolate. 2-Phosphoglycolate + H2O <=> Glycolate + Orthophosphate (R01334, EC 3.1.3.18). Catalysed by phosphoglycolate phosphatase: LK443_08240.
* Glycine => L-Serine. 5,10-Methylenetetrahydrofolate + Glycine + H2O <=> Tetrahydrofolate + L-Serine (R00945, EC 2.1.2.1). Catalysed by glycine hydroxymethyltransferase: LK443_04955.
* Glycine => Ammonia. Glycine + Tetrahydrofolate + NAD+ <=> 5,10-Methylenetetrahydrofolate + Ammonia + CO2 + NADH + H+ (R01221, EC 1.4.1.27). Catalysed by dihydrolipoyl dehydrogenase: lpdA (LK443_06905); glycine cleavage system H protein: LK443_09155.
* L-Glutamate => L-Glutamine. ATP + L-Glutamate + Ammonia <=> ADP + Orthophosphate + L-Glutamine (R00253, EC 6.3.1.2). Catalysed by glutamine synthetase: glnA (LK443_01335).
* D-Glycerate => 2-Phospho-D-glycerate. D-Glycerate + ATP <=> 2-Phospho-D-glycerate + ADP (R08572, EC 2.7.1.165). Catalysed by glycerate 2-kinase: LK443_00915.
* 4-Hydroxy-2-oxoglutarate <=> Pyruvate + Glyoxylate (R00470, EC 4.1.3.42). Catalysed by 2-dehydro-3-deoxyphosphogluconate aldolase / (4S)-4-hydroxy-2-oxoglutarate aldolase: eda (LK443_00970), eda (LK443_02020).
